# Cell cycle organisation > mitosis and meiosis > meiotic recombination > DNA strand exchange > RPA presynaptic filament assembly factor complex > component RPA3

Organism: Saccharum spontaneum
Source: MapMan bin assignment (PLAZA 5.0)

Genes assigned to this bin (2):
- Sspon.03G0035150-1B
- Sspon.03G0035150-3D

Identifier: 13.3.5.4.4.3
Parent bin: Cell cycle organisation > mitosis and meiosis > meiotic recombination > DNA strand exchange > RPA presynaptic filament assembly factor complex
